MapMan bin: Cytoskeleton organisation > microtubular network > microtubule dynamics > cortical microtubule organisation > regulatory protein (IPGA)
Species: Citrus clementina
Database: MapMan bin assignment (PLAZA 5.0)
Identifier: 20.1.5.4.3
Parent bin: Cytoskeleton organisation > microtubular network > microtubule dynamics > cortical microtubule organisation

Genes assigned to this bin (1):
- LOC18052802 (protein CHUP1, chloroplastic)
